Organism: Janibacter alkaliphilus. Proteins placed by automatic annotation (unreviewed entries).

Sub-pathway: chorismate from D-erythrose 4-phosphate and phosphoenolpyruvate
Step 1 of 7: 3-deoxy-7-phosphoheptulonate synthase (EC 2.5.1.54). Genes: BJY28_002346 (A0A852X619)
  D-erythrose 4-phosphate + phosphoenolpyruvate + H2O = 7-phospho-2-dehydro-3-deoxy-D-arabino-heptonate + phosphate [RHEA:14717]
Step 2 of 7: 3-dehydroquinate synthase (EC 4.2.3.4). Genes: aroB (BJY28_002774, A0A852XID5)
  7-phospho-2-dehydro-3-deoxy-D-arabino-heptonate = 3-dehydroquinate + phosphate [RHEA:21968]
Step 3 of 7: 3-dehydroquinate dehydratase (EC 4.2.1.10). Genes: aroQ (BJY28_000741, A0A852WZ32)
  3-dehydroquinate = 3-dehydroshikimate + H2O [RHEA:21096]
Step 5 of 7: shikimate kinase (EC 2.7.1.71). Genes: aroK (BJY28_002775, A0A852X5K9)
  shikimate + ATP = 3-phosphoshikimate + ADP + H(+) [RHEA:13121]
Step 6 of 7: 3-phosphoshikimate 1-carboxyvinyltransferase (EC 2.5.1.19). Genes: aroA (BJY28_001843, A0A852XAI6)
  3-phosphoshikimate + phosphoenolpyruvate = 5-O-(1-carboxyvinyl)-3-phosphoshikimate + phosphate [RHEA:21256]
Step 7 of 7: chorismate synthase (EC 4.2.3.5). Genes: aroC (BJY28_002776, A0A852X7A8)
  5-O-(1-carboxyvinyl)-3-phosphoshikimate = chorismate + phosphate [RHEA:21020]

Pathway: chorismate biosynthesis (metabolic intermediate biosynthesis) in Janibacter alkaliphilus.
